Membrane Lipid Metabolism in Paracoccus contaminans RKI 16 01929T LMG 29738T CCM 8701T CIP 111112T
Subsystem of EMBL GEMs Paracoccus contaminans RKI 16 01929T LMG 29738T CCM 8701T CIP 111112T, a genome-scale metabolic model of Paracoccus contaminans RKI 16 01929T LMG 29738T CCM 8701T CIP 111112T. It holds 53 reactions and 26 genes.
The model file names no subsystems; reactions are grouped by the subsystem or pathway that their identifiers have in BiGG, VMH, KEGG or MetaCyc, so a group may be only a fragment of its pathway.

reaction | equation | compartment | EC | gene rule | PMID
Acetyl-CoA acyltransferase (hexadecanoyl-CoA), (r) | 3-Oxooctadecanoyl-CoA + CoA ⇌ Acetyl-CoA + Palmitoyl-CoA (n-C16:0CoA) | cytosol | - | WP_085377968.1 | -
Acetyl-CoA C-acetyltransferase | 2 Acetyl-CoA ⇌ Acetoacetyl-CoA + CoA | cytosol | 2.3.1.9 | WP_085377691.1 or WP_085377968.1 | -
3-hydroxyacyl-CoA dehydrogenase (acetoacetyl-CoA) | Acetoacetyl-CoA + H+ + NADH ⇌ (S)-3-Hydroxybutanoyl-CoA + NAD+ | cytosol | 1.1.1.35 | WP_085377398.1 or WP_085377603.1 | -
3-hydroxyacyl-CoA dehydratase (3-hydroxybutanoyl-CoA) | (S)-3-Hydroxybutanoyl-CoA ⇌ Crotonoyl-CoA + H2O | cytosol | 4.2.1.55 | WP_085376829.1 or WP_085377188.1 or WP_085377808.1 | -
Acyl-CoA dehydrogenase (butanoyl-CoA) | Butanoyl-CoA + FAD ⇌ Crotonoyl-CoA + FADH2 | cytosol | 1.3.99.3 | WP_085377113.1 or WP_085377816.1 or WP_085377969.1 | -
3-hydroxyacyl-CoA dehydrogenase (acetoacetyl-CoA) | (S)-3-Hydroxybutanoyl-CoA + NAD+ → Acetoacetyl-CoA + H+ + NADH | cytosol | 1.1.1.35 | WP_085377188.1 or WP_085378313.1 | -
3-ketoacyl-CoA thiolase | Acetoacetyl-CoA + CoA → 2 Acetyl-CoA | cytosol | 2.3.1.9 | WP_085379021.1 | -
Acetyl-CoA C-acyltransferase (butanoyl-CoA) (r) | Acetyl-CoA + Butanoyl-CoA ⇌ 3-Oxohexanoyl-CoA + CoA | cytosol | 2.3.1.9 | WP_085377968.1 | -
3-hydroxyacyl-CoA dehydrogenase (3-oxohexanoyl-CoA) | 3-Oxohexanoyl-CoA + H+ + NADH ⇌ (S)-3-Hydroxyhexanoyl-CoA + NAD+ | cytosol | 1.1.1.35 | WP_085377398.1 or WP_085377603.1 | -
3-hydroxyacyl-CoA dehydratase (3-hydroxyhexanoyl-CoA) | (S)-3-Hydroxyhexanoyl-CoA ⇌ H2O + Trans-Hex-2-enoyl-CoA | cytosol | 4.2.1.74 | WP_085376829.1 or WP_085377188.1 or WP_085377808.1 | -
Acyl-CoA dehydrogenase (hexanoyl-CoA) | FAD + Hexanoyl-CoA (n-C6:0CoA) ⇌ FADH2 + Trans-Hex-2-enoyl-CoA | cytosol | 1.3.99.3 | WP_085377113.1 or WP_085377816.1 or WP_085377969.1 | -
3-hydroxyacyl-CoA dehydrogenase (3-oxohexanoyl-CoA) | (S)-3-Hydroxyhexanoyl-CoA + NAD+ → 3-Oxohexanoyl-CoA + H+ + NADH | cytosol | 1.1.1.35 | WP_085378313.1 | -
Acetyl-CoA C-acyltransferase (hexanoyl-CoA) (r) | Acetyl-CoA + Hexanoyl-CoA (n-C6:0CoA) ⇌ 3-Oxooctanoyl-CoA + CoA | cytosol | 2.3.1.9 | WP_085377968.1 | -
3-hydroxyacyl-CoA dehydrogenase (3-oxooctanoyl-CoA) | 3-Oxooctanoyl-CoA + H+ + NADH ⇌ (S)-3-Hydroxyoctanoyl-CoA + NAD+ | cytosol | 1.1.1.35 | WP_085377398.1 or WP_085377603.1 | -
3-hydroxyacyl-CoA dehydratase (3-hydroxyoctanoyl-CoA) | (S)-3-Hydroxyoctanoyl-CoA ⇌ H2O + Trans-Oct-2-enoyl-CoA | cytosol | 4.2.1.74 | WP_085376829.1 or WP_085377188.1 or WP_085377808.1 | -
Acyl-CoA dehydrogenase (octanoyl-CoA) | FAD + Octanoyl-CoA (n-C8:0CoA) ⇌ FADH2 + Trans-Oct-2-enoyl-CoA | cytosol | 1.3.99.3 | WP_085377816.1 or WP_085377969.1 | -
3-hydroxyacyl-CoA dehydrogenase (3-oxooctanoyl-CoA) | (S)-3-Hydroxyoctanoyl-CoA + NAD+ → 3-Oxooctanoyl-CoA + H+ + NADH | cytosol | 1.1.1.35 | WP_085378313.1 | -
Acetyl-CoA C-acyltransferase (octanoyl-CoA) (r) | Acetyl-CoA + Octanoyl-CoA (n-C8:0CoA) ⇌ 3-Oxodecanoyl-CoA + CoA | cytosol | 2.3.1.9 | WP_085377968.1 | -
3-hydroxyacyl-CoA dehydrogenase (3-oxodecanoyl-CoA) | 3-Oxodecanoyl-CoA + H+ + NADH ⇌ (S)-3-Hydroxydecanoyl-CoA + NAD+ | cytosol | 1.1.1.35 | WP_085377398.1 or WP_085377603.1 | -
3-hydroxyacyl-CoA dehydratase (3-hydroxydecanoyl-CoA) | (S)-3-Hydroxydecanoyl-CoA ⇌ Trans-Dec-2-enoyl-CoA + H2O | cytosol | 4.2.1.74 | WP_085376829.1 or WP_085377188.1 or WP_085377808.1 | -
Acyl-CoA dehydrogenase (decanoyl-CoA) | Decanoyl-CoA (n-C10:0CoA) + FAD ⇌ Trans-Dec-2-enoyl-CoA + FADH2 | cytosol | 1.3.99.3 | WP_085377816.1 or WP_085377969.1 | -
3-hydroxyacyl-CoA dehydrogenase (3-oxodecanoyl-CoA) | (S)-3-Hydroxydecanoyl-CoA + NAD+ → 3-Oxodecanoyl-CoA + H+ + NADH | cytosol | 1.1.1.35 | WP_085378313.1 | -
Acetyl-CoA C-acyltransferase (dodecanoyl-CoA) (r) | Acetyl-CoA + Dodecanoyl-CoA (n-C12:0CoA) ⇌ 3-Oxotetradecanoyl-CoA + CoA | cytosol | 2.3.1.9 | WP_085377968.1 | -
3-hydroxyacyl-CoA dehydrogenase (3-oxotetradecanoyl-CoA) | 3-Oxotetradecanoyl-CoA + H+ + NADH ⇌ (S)-3-Hydroxytetradecanoyl-CoA + NAD+ | cytosol | 1.1.1.35 | WP_085377398.1 or WP_085377603.1 | -
3-hydroxyacyl-CoA dehydratase (3-hydroxytetradecanoyl-CoA) | (S)-3-Hydroxytetradecanoyl-CoA ⇌ H2O + Trans-Tetradec-2-enoyl-CoA | cytosol | 4.2.1.74 | WP_085376829.1 or WP_085377188.1 or WP_085377808.1 | -
Acyl-CoA dehydrogenase (tetradecanoyl-CoA) | FAD + Tetradecanoyl-CoA (n-C14:0CoA) ⇌ FADH2 + Trans-Tetradec-2-enoyl-CoA | cytosol | 1.3.99.3 | WP_085377816.1 or WP_085377969.1 | -
3-cis-2-trans-enoyl-CoA isomerase | Tetradecenoyl-CoA (n-C14:1CoA) ⇌ Trans-Tetradec-2-enoyl-CoA | cytosol | 5.3.3.8 | WP_085376829.1 or WP_085377188.1 | -
3-hydroxyacyl-CoA dehydrogenase (3-oxotetradecanoyl-CoA) | (S)-3-Hydroxytetradecanoyl-CoA + NAD+ → 3-Oxotetradecanoyl-CoA + H+ + NADH | cytosol | 1.1.1.35 | WP_085378313.1 | -
Acetyl-CoA C-acyltransferase (tetradecanoyl-CoA) (r) | Acetyl-CoA + Tetradecanoyl-CoA (n-C14:0CoA) ⇌ 3-Oxohexadecanoyl-CoA + CoA | cytosol | 2.3.1.9 | WP_085377968.1 | -
3-hydroxyacyl-CoA dehydrogenase (3-oxohexadecanoyl-CoA) | 3-Oxohexadecanoyl-CoA + H+ + NADH ⇌ (S)-3-Hydroxyhexadecanoyl-CoA + NAD+ | cytosol | 1.1.1.35 | WP_085377398.1 or WP_085377603.1 | -
3-hydroxyacyl-CoA dehydratase (3-hydroxyhexadecanoyl-CoA) | (S)-3-Hydroxyhexadecanoyl-CoA ⇌ H2O + Trans-Hexadec-2-enoyl-CoA | cytosol | 4.2.1.74 | WP_085376829.1 or WP_085377188.1 or WP_085377808.1 | -
Acyl-CoA dehydrogenase (hexadecanoyl-CoA) | FAD + Palmitoyl-CoA (n-C16:0CoA) ⇌ FADH2 + Trans-Hexadec-2-enoyl-CoA | cytosol | 1.3.99.3 | WP_085377816.1 or WP_085377969.1 | -
3-cis-2-trans-enoyl-CoA isomerase | Hexadecenoyl-CoA (n-C16:1CoA) ⇌ Trans-Hexadec-2-enoyl-CoA | cytosol | 5.3.3.8 | WP_085376829.1 or WP_085377188.1 | -
3-hydroxyacyl-CoA dehydrogenase (3-oxohexadecanoyl-CoA) | (S)-3-Hydroxyhexadecanoyl-CoA + NAD+ → 3-Oxohexadecanoyl-CoA + H+ + NADH | cytosol | 1.1.1.35 | WP_085378313.1 | -
Acetyl-CoA carboxylase | Acetyl-CoA + ATP + Bicarbonate → ADP + H+ + Malonyl-CoA + Phosphate | cytosol | 6.4.1.2 | WP_085376879.1 and WP_085377032.1 and WP_085378609.1 and WP_085378610.1 | -
Malonyl-CoA-ACP transacylase | Acyl carrier protein + Malonyl-CoA ⇌ CoA + Malonyl-[acyl-carrier protein] | cytosol | 2.3.1.86 | WP_085377547.1 or (WP_085377547.1 and WP_085377548.1) | -
Fatty acid biosynthesis (n-C12:0) | Acetoacetyl-ACP + 14 H+ + 4 Malonyl-[acyl-carrier protein] + 10 NADPH → 4 Acyl carrier protein + 4 CO2 + Dodecanoyl-ACP (n-C12:0ACP) + 5 H2O + 10 NADP+ | cytosol | - | (WP_085376560.1 and WP_085377714.1 and WP_085377715.1 and WP_085378804.1) or (WP_085376560.1 and WP_085377715.1 and WP_085377881.1 and WP_085378804.1) | -
Acetyl-CoA ACP transacylase | Acyl carrier protein + Acetyl-CoA ⇌ Acetyl-ACP + CoA | cytosol | 2.3.1.86 | WP_085376403.1 or WP_085377714.1 or WP_085377881.1 | -
Beta-ketoacyl-ACP synthase | Acetyl-ACP + H+ + Malonyl-[acyl-carrier protein] → Acyl carrier protein + Acetoacetyl-ACP + CO2 | cytosol | 2.3.1.86 | WP_085376403.1 or WP_085377714.1 or WP_085377881.1 or WP_085378344.1 | -
Fatty acid biosynthesis (n-C14:0) | Acetoacetyl-ACP + 17 H+ + 5 Malonyl-[acyl-carrier protein] + 12 NADPH → 5 Acyl carrier protein + 5 CO2 + 6 H2O + Myristoyl-ACP (n-C14:0ACP) + 12 NADP+ | cytosol | - | (WP_085376560.1 and WP_085377714.1 and WP_085377715.1 and WP_085378804.1) or (WP_085376560.1 and WP_085377715.1 and WP_085377881.1 and WP_085378804.1) | -
Fatty acid biosynthesis (n-C16:0) | Acetoacetyl-ACP + 20 H+ + 6 Malonyl-[acyl-carrier protein] + 14 NADPH → 6 Acyl carrier protein + 6 CO2 + 7 H2O + 14 NADP+ + Palmitoyl-ACP (n-C16:0ACP) | cytosol | - | (WP_085376560.1 and WP_085377714.1 and WP_085377715.1 and WP_085378804.1) or (WP_085376560.1 and WP_085377715.1 and WP_085377881.1 and WP_085378804.1) | -
3-hydroxy-myristoyl-ACP synthesis | Dodecanoyl-ACP (n-C12:0ACP) + 2 H+ + Malonyl-[acyl-carrier protein] + NADPH → (R)-3-Hydroxytetradecanoyl-[acyl-carrier protein] + Acyl carrier protein + CO2 + NADP+ | cytosol | - | (WP_085377714.1 and WP_085378804.1) or (WP_085377881.1 and WP_085378804.1) | -
Beta-ketoacyl-ACP synthase (2) | Acetyl-CoA + H+ + Malonyl-[acyl-carrier protein] → Acetoacetyl-ACP + CO2 + CoA | cytosol | 2.3.1.180 | WP_085376403.1 or WP_085377881.1 | -
Malonyl-ACP decarboxylase | H+ + Malonyl-[acyl-carrier protein] → Acetyl-ACP + CO2 | cytosol | 4.1.1.87 | WP_085376403.1 or WP_085377714.1 or WP_085377881.1 or WP_085378344.1 | -
Acyl-CoA dehydrogenase (dodecanoyl-CoA) | Dodecanoyl-CoA (n-C12:0CoA) + FAD → Trans-Dodec-2-enoyl-CoA + FADH2 | cytosol | 1.3.99.3 | WP_085377816.1 or WP_085377969.1 | -
3-hydroxyacyl-CoA dehydratase (3-hydroxydodecanoyl-CoA) | (S)-3-Hydroxydodecanoyl-CoA ⇌ Trans-Dodec-2-enoyl-CoA + H2O | cytosol | 4.2.1.74 | WP_085376829.1 or WP_085377188.1 or WP_085377808.1 | -
Acyl-CoA dehydrogenase (octadecanoyl-CoA) | FAD + Stearoyl-CoA (n-C18:0CoA) ⇌ FADH2 + Trans-Octadec-2-enoyl-CoA | cytosol | - | WP_085377816.1 or WP_085377969.1 | -
3-cis-2-trans-enoyl-CoA isomerase | Octadecenoyl-CoA (n-C18:1CoA) ⇌ Trans-Octadec-2-enoyl-CoA | cytosol | 5.3.3.8 | WP_085376829.1 or WP_085377188.1 | -
3-hydroxyacyl-CoA dehydratase (3-hydroxyoctadecanoyl-CoA) | (S)-3-Hydroxyoctadecanoyl-CoA ⇌ H2O + Trans-Octadec-2-enoyl-CoA | cytosol | 4.2.1.134 | WP_085376829.1 or WP_085377188.1 or WP_085378057.1 | -
3-hydroxyacyl-CoA dehydrogenase (3-oxooctadecanoyl-CoA), peroxisomal | 3-Oxooctadecanoyl-CoA + H+ + NADH ⇌ (S)-3-Hydroxyoctadecanoyl-CoA + NAD+ | cytosol | 1.1.1.35 | WP_085377398.1 or WP_085377603.1 | -
Acetyl-CoA C-acyltransferase (decanoyl-CoA) (r) | 3-Oxododecanoyl-CoA + CoA → Acetyl-CoA + Decanoyl-CoA (n-C10:0CoA) | cytosol | 2.3.1.9 | WP_085377968.1 | -
3-hydroxyacyl-CoA dehydrogenase (3-oxododecanoyl-CoA) | 3-Oxododecanoyl-CoA + H+ + NADH ⇌ (S)-3-Hydroxydodecanoyl-CoA + NAD+ | cytosol | 1.1.1.35 | WP_085377398.1 or WP_085377603.1 | -
3-hydroxyacyl-CoA dehydrogenase (3-oxododecanoyl-CoA) | (S)-3-Hydroxydodecanoyl-CoA + NAD+ → 3-Oxododecanoyl-CoA + H+ + NADH | cytosol | 1.1.1.35 | WP_085378313.1 | -